Fatty acid biosynthesis in Devosia chinhatensis

Class: Lipid metabolism. Proteins placed by automatic annotation (unreviewed entries).

Member: enoyl-[acyl-carrier-protein] reductase (NADH) (EC 1.3.1.9); trans-2-enoyl-CoA reductase (NAD(+)) (EC 1.3.1.44). Genes: fabV (VE26_11260, A0A0F5FER9)
  a 2,3-saturated acyl-[ACP] + NAD(+) = a (2E)-enoyl-[ACP] + NADH + H(+) [RHEA:10240]
  a 2,3-saturated acyl-CoA + NAD(+) = a (2E)-enoyl-CoA + NADH + H(+) [RHEA:18177]
Member: beta-ketoacyl-[acyl-carrier-protein] synthase III (EC 2.3.1.180). Genes: fabH (VE26_04430, A0A0F5FKB6)
  malonyl-[ACP] + acetyl-CoA + H(+) = 3-oxobutanoyl-[ACP] + CO2 + CoA [RHEA:12080]
Member: 3-hydroxyacyl-[acyl-carrier-protein] dehydratase (EC 4.2.1.59). Genes: VE26_15390 (A0A0F5FGE7)
  a (3R)-hydroxyacyl-[ACP] = a (2E)-enoyl-[ACP] + H2O [RHEA:13097]
Member: beta-ketoacyl-[acyl-carrier-protein] synthase I (EC 2.3.1.41); beta-ketoacyl-[acyl-carrier-protein] synthase II (EC 2.3.1.179). Genes: VE26_04025 (A0A0F5FNV7)
  a fatty acyl-[ACP] + malonyl-[ACP] + H(+) = a 3-oxoacyl-[ACP] + holo-[ACP] + CO2 [RHEA:22836]
  (9Z)-hexadecenoyl-[ACP] + malonyl-[ACP] + H(+) = 3-oxo-(11Z)-octadecenoyl-[ACP] + holo-[ACP] + CO2 [RHEA:55040]
Other members. Genes: acpP (VE26_04020, A0A0F5FK03), VE26_07150 (A0A0F5FLG9)
